L-methionine biosynthesis via salvage pathway in Methylomagnum ishizawai

Class: Amino-acid biosynthesis. Proteins placed by automatic annotation (unreviewed entries).

Sub-pathway: L-methionine from S-methyl-5-thio-alpha-D-ribose 1-phosphate
Step 1 of 6: S-methyl-5-thioribose-1-phosphate isomerase (EC 5.3.1.23). Genes: mtnA (SAMN02949497_3612, A0A1Y6D6R6)
  5-(methylsulfanyl)-alpha-D-ribose 1-phosphate = 5-(methylsulfanyl)-D-ribulose 1-phosphate [RHEA:19989]
  5-deoxy-alpha-D-ribose 1-phosphate = 5-deoxy-D-ribulose 1-phosphate [RHEA:61296]
Step 2 of 6: methylthioribulose 1-phosphate dehydratase (EC 4.2.1.109). Genes: mtnB (SAMN02949497_3165, A0A1Y6D014)
  5-(methylsulfanyl)-D-ribulose 1-phosphate = 5-methylsulfanyl-2,3-dioxopentyl phosphate + H2O [RHEA:15549]
Step 3 of 6: acireductone synthase (EC 3.1.3.77). Genes: mtnC (SAMN02949497_3163, A0A1Y6CYP5)
  5-methylsulfanyl-2,3-dioxopentyl phosphate + H2O = 1,2-dihydroxy-5-(methylsulfanyl)pent-1-en-3-one + phosphate [RHEA:21700]
Step 5 of 6: acireductone dioxygenase (Fe(2+)-requiring) (EC 1.13.11.54); acireductone dioxygenase (Ni(2+)-requiring) (EC 1.13.11.53). Genes: mtnD (SAMN02949497_3164, A0A1Y6CYP2)
  1,2-dihydroxy-5-(methylsulfanyl)pent-1-en-3-one + O2 = 4-methylsulfanyl-2-oxobutanoate + formate + 2 H(+) [RHEA:24504]
  1,2-dihydroxy-5-(methylsulfanyl)pent-1-en-3-one + O2 = 3-(methylsulfanyl)propanoate + CO + formate + 2 H(+) [RHEA:14161]
